Protein lipoylation via exogenous pathway in Tortispora caseinolytica NRRL Y-17796

Class: Protein modification. Proteins placed by automatic annotation (unreviewed entries).

Other members. Genes: CANCADRAFT_133781 (A0A1E4TBS4)
